Clusters of the STRING functional association network
Organism: Xenorhabdus nematophila ATCC 19061
Each line gives the genes, then the name.

estA, XNC1_2105, XNC1_2106, glyS, glyQ, tag -> Mixed, incl. glycyl-tRNA aminoacylation, and Lipase, GDSL, active site
yigL, yjjX, XNC1_RS04740, ybhA, XNC1_RS06165, ydjM, XNC1_1813, XNC1_RS07755, rrmA, XNC1_RS09655, dcm, vsr, XNC1_RS15450, XNC1_RS16975, XNC1_RS17945, XNC1_RS17955, XNC1_RS17960, XNC1_RS17965, XNC1_4243 -> Mixed, incl. Cof family, and ITPase activity
yigL, ybhA, XNC1_RS06165, ydjM, XNC1_1813, XNC1_RS07755, dcm, vsr, XNC1_RS15450, XNC1_RS16975 -> Mixed, incl. Cof family, and Mismatch repair
yigL, dcm, vsr, XNC1_RS15450, XNC1_RS16975 -> Mismatch repair, and Cof family
yjjX, XNC1_RS17945, XNC1_RS17955, XNC1_RS17960, XNC1_RS17965, XNC1_4243 -> Mixed, incl. ITPase activity, and 5-nucleotidase activity
XNC1_3259, XNC1_RS24720, XNC1_RS20705, XNC1_3262, XNC1_3263 -> Mixed, incl. Response to host, and Homeobox-like domain superfamily
gldA, XNC1_0652, XNC1_1553, XNC1_1554, XNC1_RS06670, XNC1_RS08430, XNC1_RS09580, XNC1_RS09585, XNC1_RS09590, XNC1_RS09595, terD, XNC1_RS12375, XNC1_RS12380, terA, terZ, XNC1_RS12395, XNC1_RS12405, XNC1_RS12410, XNC1_3982, tsaA -> Mixed, incl. TerD domain, and Protein-containing complex binding
XNC1_1553, XNC1_1554, XNC1_RS06670, terD, XNC1_RS12375, XNC1_RS12380, terA, terZ, XNC1_RS12395, XNC1_RS12405, XNC1_RS12410, XNC1_3982, tsaA -> Mixed, incl. TerD domain, and TerB-like
terD, XNC1_RS12375, XNC1_RS12380, terA, terZ, XNC1_RS12395, XNC1_RS12405 -> Mixed, incl. TerD domain, and TerB-like
XNC1_1553, XNC1_1554, XNC1_RS06670, XNC1_3982, tsaA -> Mixed, incl. Methyltransferase activity
gldA, XNC1_0652, XNC1_RS08430, XNC1_RS09580, XNC1_RS09585, XNC1_RS09590, XNC1_RS09595 -> Mixed, incl. Alditol catabolic process, and Cytoskeleton
XNC1_RS01590, XNC1_RS01595, XNC1_0903, XNC1_RS03785, XNC1_RS03790, XNC1_RS03825, XNC1_RS03830, XNC1_RS03835, sra, XNC1_RS11270, ghoS, yfcH, XNC1_RS16160, XNC1_3842, XNC1_RS18920, XNC1_RS25210 -> Mostly uncharacterized, incl. Fido domain, and Organelle membrane
XNC1_0903, XNC1_RS03785, XNC1_RS03790, XNC1_RS18920, XNC1_RS25210 -> Mixed, incl. Sodium Bile acid symporter family, and L-ascorbic acid metabolic process
XNC1_RS03825, XNC1_RS03830, XNC1_RS03835, sra, XNC1_RS11270, ghoS, yfcH -> Mixed, incl. Isochorismatase-like, and Endoribonuclease GhoS
cspB, XNC1_2008, XNC1_RS08525, spr, XNC1_RS24965, XNC1_RS24970, XNC1_RS24555 -> Mixed, incl. NlpC/P60 family, and Cold shock, CspA
XNC1_RS00840, XNC1_RS00845, XNC1_RS04315, XNC1_RS05000, XNC1_RS05005, XNC1_RS05010, XNC1_RS05015, XNC1_RS05020, XNC1_RS05025, XNC1_RS05030, XNC1_RS05035, XNC1_RS05040, XNC1_RS05045, XNC1_RS05050, XNC1_RS05055, XNC1_RS22120, XNC1_RS05085, XNC1_RS05100, stfE, tfaE, XNC1_RS05120, XNC1_RS05125, XNC1_RS05130, XNC1_RS05135, XNC1_RS05140, XNC1_RS05145, XNC1_RS24665, XNC1_RS20525, XNC1_1502, yegH, pinE, XNC1_RS07620, XNC1_RS10020, XNC1_RS12740, XNC1_RS12745, XNC1_RS12750, XNC1_RS12760, XNC1_RS12765, XNC1_RS12770, XNC1_RS12780, XNC1_RS22340, XNC1_RS12790, XNC1_RS12795, XNC1_RS12800, XNC1_RS12805, XNC1_RS12810, XNC1_RS12815, XNC1_RS12840, XNC1_RS12845, gpM, XNC1_RS12855, XNC1_RS12860, XNC1_RS12865, XNC1_RS12870, XNC1_RS12890, XNC1_RS12910, XNC1_3400, XNC1_RS24565 -> Mixed, incl. Viral process, and Bacteriophage T4, Gp38, tail fibre assembly
XNC1_RS00840, XNC1_RS00845, XNC1_RS04315, XNC1_RS05010, XNC1_RS05025, XNC1_RS05040, XNC1_RS05045, XNC1_RS05050, XNC1_RS05055, XNC1_RS22120, XNC1_RS05085, XNC1_RS05100, stfE, tfaE, XNC1_RS05120, XNC1_RS05125, XNC1_RS05130, XNC1_RS05135, XNC1_RS05140, XNC1_RS05145, XNC1_RS24665, XNC1_RS20525, XNC1_1502, yegH, pinE, XNC1_RS07620, XNC1_RS10020, XNC1_RS12740, XNC1_RS12745, XNC1_RS12750, XNC1_RS12760, XNC1_RS12765, XNC1_RS12770, XNC1_RS12780, XNC1_RS22340, XNC1_RS12790, XNC1_RS12795, XNC1_RS12800, XNC1_RS12805, XNC1_RS12810, XNC1_RS12815, XNC1_RS12840, XNC1_RS12845, gpM, XNC1_RS12855, XNC1_RS12860, XNC1_RS12865, XNC1_RS12870, XNC1_RS12890, XNC1_RS12910, XNC1_3400, XNC1_RS24565 -> Mixed, incl. Viral process, and Bacteriophage T4, Gp38, tail fibre assembly
XNC1_RS00840, XNC1_RS00845, XNC1_RS05010, XNC1_RS05025, XNC1_RS05040, XNC1_RS05045, XNC1_RS05050, XNC1_RS05055, XNC1_RS22120, XNC1_RS05125, XNC1_RS05130, XNC1_RS05135, XNC1_RS05140, XNC1_RS05145, XNC1_RS24665, XNC1_RS20525, XNC1_1502, yegH, pinE, XNC1_RS07620, XNC1_RS10020, XNC1_RS12740, XNC1_RS12745, XNC1_RS12750, XNC1_RS12760, XNC1_RS12765, XNC1_RS12770, XNC1_RS22340, XNC1_RS12790, XNC1_RS12795, XNC1_RS12800, XNC1_RS12805, XNC1_RS12810, XNC1_RS12815, XNC1_RS12840, XNC1_RS12845, gpM, XNC1_RS12855, XNC1_RS12860, XNC1_RS12865, XNC1_RS12870, XNC1_RS12890, XNC1_RS12910 -> Mixed, incl. Virion assembly, and Phage tail fibre protein
XNC1_RS00840, XNC1_RS00845, XNC1_RS05010, XNC1_RS05025, XNC1_RS05040, XNC1_RS05045, XNC1_RS05050, XNC1_RS05055, XNC1_RS22120, XNC1_RS05125, XNC1_RS05130, XNC1_RS05135, XNC1_RS05145, XNC1_RS24665, XNC1_RS10020, XNC1_RS12740, XNC1_RS12745, XNC1_RS12750, XNC1_RS12760, XNC1_RS12765, XNC1_RS12770, XNC1_RS22340, XNC1_RS12790, XNC1_RS12795, XNC1_RS12800, XNC1_RS12805, XNC1_RS12810, XNC1_RS12815, XNC1_RS12840, XNC1_RS12845, gpM, XNC1_RS12855, XNC1_RS12860, XNC1_RS12865, XNC1_RS12870, XNC1_RS12890, XNC1_RS12910 -> Mixed, incl. Virion assembly, and Phage P2 GpU
XNC1_RS05010, XNC1_RS05025, XNC1_RS05040, XNC1_RS05045, XNC1_RS05050, XNC1_RS05055, XNC1_RS22120, XNC1_RS05125, XNC1_RS05130, XNC1_RS05135, XNC1_RS05145, XNC1_RS24665, XNC1_RS12740, XNC1_RS12745, XNC1_RS12750, XNC1_RS12760, XNC1_RS12765, XNC1_RS12770, XNC1_RS22340, XNC1_RS12790, XNC1_RS12795, XNC1_RS12800, XNC1_RS12805, XNC1_RS12810, XNC1_RS12815, XNC1_RS12840, XNC1_RS12845, gpM, XNC1_RS12855, XNC1_RS12860, XNC1_RS12865, XNC1_RS12870 -> Mostly uncharacterized, incl. Virion assembly, and Phage P2 GpU
XNC1_RS05010, XNC1_RS05135, XNC1_RS12740, XNC1_RS12745, XNC1_RS12750, XNC1_RS12760, XNC1_RS12765, XNC1_RS12770, XNC1_RS22340, XNC1_RS12790, XNC1_RS12795, XNC1_RS12800, XNC1_RS12805, XNC1_RS12810, XNC1_RS12815, XNC1_RS12840, XNC1_RS12845, gpM, XNC1_RS12855, XNC1_RS12860, XNC1_RS12865, XNC1_RS12870 -> Mixed, incl. Virion assembly, and Bacteriophage tail protein Gp41, putative
XNC1_RS05135, XNC1_RS12810, XNC1_RS12815, XNC1_RS12840, XNC1_RS12845, gpM, XNC1_RS12855, XNC1_RS12860, XNC1_RS12865, XNC1_RS12870 -> Mixed, incl. Virion assembly, and Phage Tail Protein X
XNC1_RS12810, XNC1_RS12815, XNC1_RS12845, gpM, XNC1_RS12865 -> Virion assembly, and Phage virion morphogensis protein
XNC1_RS12740, XNC1_RS12745, XNC1_RS12750, XNC1_RS12760, XNC1_RS12765, XNC1_RS12770, XNC1_RS22340, XNC1_RS12790, XNC1_RS12795, XNC1_RS12800, XNC1_RS12805 -> Mostly uncharacterized, incl. Phage P2 GpU, and Tail protein I
XNC1_RS12740, XNC1_RS12745, XNC1_RS12760, XNC1_RS12765, XNC1_RS12770 -> Mixed, incl. Phage P2 GpU, and Tail tube protein
XNC1_RS22340, XNC1_RS12790, XNC1_RS12795, XNC1_RS12800, XNC1_RS12805 -> Mixed, incl. Tail protein I, and GpV, apex motif
XNC1_RS05025, XNC1_RS05040, XNC1_RS05045, XNC1_RS05050, XNC1_RS05055, XNC1_RS22120, XNC1_RS05125, XNC1_RS05130, XNC1_RS05145, XNC1_RS24665 -> Mixed, incl. Phage P2 GpU, and Tail protein I
XNC1_RS05025, XNC1_RS05040, XNC1_RS05045, XNC1_RS05050, XNC1_RS05055 -> Mixed, incl. Tail protein I, and GpV, apex motif
XNC1_RS00840, XNC1_RS00845, XNC1_RS10020, XNC1_RS12890, XNC1_RS12910 -> Virion assembly, and Bacteriophage P2, capsid
XNC1_RS04315, XNC1_RS05085, XNC1_RS05120, XNC1_RS12780, XNC1_3400, XNC1_RS24565 -> Bacteriophage T4, Gp38, tail fibre assembly, and Phage Tail Collar Domain
hflX, XNC1_0457, XNC1_0458, hflK, hflC, ftsH -> Mixed, incl. Band 7 domain, and ATP-dependent peptidase activity
XNC1_RS05000, XNC1_RS05005, XNC1_RS05015, XNC1_RS05020, XNC1_RS05030, XNC1_RS05035 -> Mixed, incl. Protein of unknown function DUF5347, and Spanin, inner membrane subunit
XNC1_RS12885, XNC1_RS12895, XNC1_RS12900, XNC1_RS12905, XNC1_RS12915, XNC1_RS12925, XNC1_RS12930, XNC1_RS12935, XNC1_RS23315, XNC1_3097, XNC1_RS24230, XNC1_RS12945, XNC1_RS12950, XNC1_RS24235 -> Mixed, incl. Helix-turn-helix, and C-5 methylation of cytosine
XNC1_RS12915, XNC1_RS12925, XNC1_RS12930, XNC1_RS12935, XNC1_RS23315, XNC1_3097, XNC1_RS24230 -> Mixed, incl. Protein of unknown function DUF5347, and Zinc finger, DksA/TraR C4-type
lptM, XNC1_RS01765, xerC, corA, fldB, xerD, XNC1_RS04815, XNC1_RS04820, XNC1_RS09415, XNC1_RS12115, XNC1_RS12120, XNC1_RS24205, XNC1_2898, XNC1_RS24210, XNC1_2902, XNC1_RS12960, XNC1_3834, XNC1_RS23695, XNC1_3836, fimB -> Mixed, incl. Integrase, SAM-like, N-terminal, and Flavodoxin, long chain
lptM, XNC1_RS01765, xerC, corA, XNC1_RS09415, XNC1_RS12115, XNC1_RS12120, XNC1_RS24205, XNC1_2898, XNC1_RS24210, XNC1_2902, XNC1_RS12960, fimB -> Mixed, incl. Integrase, SAM-like, N-terminal, and CorA, cytoplasmic domain
XNC1_RS09415, xerC, XNC1_RS12960, fimB -> Integrase, SAM-like, N-terminal, and Pfam phage integrase family
XNC1_RS12115, XNC1_RS12120, XNC1_RS24205, XNC1_2898, XNC1_RS24210 -> Mixed, incl. Adaptive Immune System
sfsB, XNC1_RS02110, XNC1_RS02115, XNC1_RS02270, XNC1_RS08350, XNC1_RS10900, XNC1_RS20710, XNC1_RS14085, XNC1_RS14095, XNC1_RS14100, XNC1_RS14105, XNC1_RS14110, XNC1_RS24285, XNC1_RS14120, XNC1_RS23340, XNC1_RS14125, XNC1_RS14130, XNC1_RS14135, XNC1_RS14140, XNC1_RS14145, XNC1_RS14150, XNC1_RS14155, XNC1_RS22380, XNC1_RS24980, XNC1_RS14170, XNC1_RS14175, XNC1_RS14180, XNC1_RS14185, XNC1_RS14190, XNC1_RS14200, XNC1_RS14205, XNC1_RS14210, XNC1_RS14215, XNC1_RS14220, XNC1_RS14225, XNC1_RS21695, XNC1_RS14230, XNC1_RS14235, XNC1_RS14240, XNC1_3391, XNC1_RS14245, XNC1_RS14250, XNC1_RS14255, XNC1_RS14260, XNC1_RS14265, XNC1_RS14270, XNC1_RS14275, XNC1_RS14280, sfsB-3, XNC1_RS14385, sfsB-4, sfsB-5, sfsB-6, XNC1_RS15190, XNC1_RS16760, sfsB-7 -> Mixed, incl. Ner, winged helix-turn-helix DNA-binding domain, and Mu-type HTH domain
sfsB, XNC1_RS02110, XNC1_RS02115, XNC1_RS02270, XNC1_RS08350, XNC1_RS10900, XNC1_RS20710, XNC1_RS14085, XNC1_RS14095, XNC1_RS14110, XNC1_RS14125, XNC1_RS14145, XNC1_RS14175, XNC1_RS14180, XNC1_RS14185, XNC1_RS14190, XNC1_RS14200, XNC1_RS14205, XNC1_RS14210, XNC1_RS14215, XNC1_RS14220, XNC1_RS14225, XNC1_RS21695, XNC1_RS14230, XNC1_RS14235, XNC1_RS14240, XNC1_3391, XNC1_RS14245, XNC1_RS14250, XNC1_RS14255, XNC1_RS14260, XNC1_RS14265, XNC1_RS14270, XNC1_RS14275, XNC1_RS14280, sfsB-3, XNC1_RS14385, sfsB-4, sfsB-5, sfsB-6, XNC1_RS15190, XNC1_RS16760, sfsB-7 -> Mixed, incl. Ner, winged helix-turn-helix DNA-binding domain, and Mu-type HTH domain
